Malonyl-CoA biosynthesis in Epibacterium ulvae

Class: Lipid metabolism. Proteins placed by automatic annotation (unreviewed entries).

Sub-pathway: malonyl-CoA from acetyl-CoA
Step 1 of 1: biotin carboxylase (EC 6.3.4.14). Genes: SAMN04488118_102402 (A0A1G5Q0D3)
  N(6)-biotinyl-L-lysyl-[protein] + hydrogencarbonate + ATP = N(6)-carboxybiotinyl-L-lysyl-[protein] + ADP + phosphate + H(+) [RHEA:13501]
Step 1 of 1: acetyl-CoA carboxytransferase (EC 2.1.3.15). Genes: accD (SAMN04488118_106117, A0A1G5QVT9), accA (SAMN04488118_11527, A0A1G5RFK3)
  N(6)-carboxybiotinyl-L-lysyl-[protein] + acetyl-CoA = N(6)-biotinyl-L-lysyl-[protein] + malonyl-CoA [RHEA:54728]
